Lipoprotein biosynthesis (diacylglyceryl transfer) in Mycolicibacterium brumae

Class: Protein modification. Proteins placed by automatic annotation (unreviewed entries).

Member: phosphatidylglycerol--prolipoprotein diacylglyceryl transferase (EC 2.5.1.145). Genes: lgt (CQY22_014050, A0A2G5P769)
  L-cysteinyl-[prolipoprotein] + a 1,2-diacyl-sn-glycero-3-phospho-(1'-sn-glycerol) = an S-1,2-diacyl-sn-glyceryl-L-cysteinyl-[prolipoprotein] + sn-glycerol 1-phosphate + H(+) [RHEA:56712]
